A KEGG organism pathway
Organism: Lactococcus cremoris subsp. cremoris KW2 (Prokaryotes > Bacteria > Bacilli > Lactococcus)
Genes are placed on KEGG's reference pathway by orthology. The organism may not use every step.

[Reaction sequence 1]
1. D-Glucose 1-phosphate => dTDP-glucose. dTTP + D-Glucose 1-phosphate <=> Diphosphate + dTDP-glucose (R02328, EC 2.7.7.24). Catalysed by glucose-1-phosphate thymidylyltransferase: rmlA (kw2_0187).
2. dTDP-glucose => dTDP-4-oxo-6-deoxy-D-glucose. dTDP-glucose <=> dTDP-4-oxo-6-deoxy-D-glucose + H2O (R06513, EC 4.2.1.46). Catalysed by dTDP-glucose 4,6-dehydratase: rmlB (kw2_0190).
3. dTDP-4-oxo-6-deoxy-D-glucose <=> dTDP-4-dehydro-beta-L-rhamnose (R06514, EC 5.1.3.13). Catalysed by dTDP-4-dehydrorhamnose 3,5-epimerase: rmlC (kw2_0188).
4. dTDP-4-dehydro-beta-L-rhamnose => dTDP-L-rhamnose. dTDP-L-rhamnose + NADP+ <=> dTDP-4-dehydro-beta-L-rhamnose + NADPH + H+ (R02777, EC 1.1.1.133). Catalysed by dTDP-4-dehydrorhamnose reductase: rmlD (kw2_0191).

[Further reactions]
* 1D-myo-Inositol 3-phosphate => myo-Inositol. 1D-myo-Inositol 3-phosphate + H2O <=> myo-Inositol + Orthophosphate (R01187, EC 3.1.3.25). Catalysed by myo-inositol-1(or 4)-monophosphatase: kw2_0496.
* D-Glucose => D-Glucose 6-phosphate. ATP + D-Glucose <=> ADP + D-Glucose 6-phosphate (R00299, EC 2.7.1.2). Catalysed by glucokinase: kw2_2077.

The pathway described above: Streptomycin biosynthesis - Lactococcus cremoris subsp. cremoris KW2
KEGG pathway llw00521
Class: Metabolism > Biosynthesis of other secondary metabolites

[Modules complete in this genome]
* dTDP-L-Rha biosynthesis, Glc-1P => dTDP-L-Rha (M00793)
